Valine, leucine and isoleucine biosynthesis - Auritidibacter ignavus
KEGG pathway aig00290
Organism: Auritidibacter ignavus (Prokaryotes > Bacteria > Actinomycetota > Auritidibacter)
Projected from a reference pathway through KEGG orthologs, so not all of it need apply to this organism.
Only part of this genome's gene assignments is listed here.
Class: Metabolism > Amino acid metabolism

[Valine/isoleucine biosynthesis, pyruvate => valine / 2-oxobutanoate => isoleucine (module M00019, complete in this genome)]
1. Pyruvate => (S)-2-Acetolactate. (S)-2-Acetolactate + CO2 <=> 2 Pyruvate (R00226, EC 2.2.1.6). Catalysed by acetolactate synthase I/II/III large subunit: QDX25_01240, QDX25_10645; acetolactate synthase I/III small subunit: ilvN (QDX25_01245).
2. (S)-2-Acetolactate <=> 3-Hydroxy-3-methyl-2-oxobutanoic acid (R05071, EC 1.1.1.86). Catalysed by ketol-acid reductoisomerase: ilvC (QDX25_01250).
3. 3-Hydroxy-3-methyl-2-oxobutanoic acid <=> (R)-2,3-Dihydroxy-3-methylbutanoate. (R)-2,3-Dihydroxy-3-methylbutanoate + NADP+ <=> 3-Hydroxy-3-methyl-2-oxobutanoic acid + NADPH + H+ (R04440, EC 1.1.1.86). Catalysed by ketol-acid reductoisomerase: ilvC.
Alternative to steps 2-3: (S)-2-Acetolactate => (R)-2,3-Dihydroxy-3-methylbutanoate. (R)-2,3-Dihydroxy-3-methylbutanoate + NADP+ <=> (S)-2-Acetolactate + NADPH + H+ (R04439, EC 1.1.1.86). Catalysed by ketol-acid reductoisomerase: ilvC.
4. (R)-2,3-Dihydroxy-3-methylbutanoate => 3-Methyl-2-oxobutanoic acid. (R)-2,3-Dihydroxy-3-methylbutanoate <=> 3-Methyl-2-oxobutanoic acid + H2O (R04441, EC 4.2.1.9). Catalysed by dihydroxy-acid dehydratase: ilvD (QDX25_01235).
5. 3-Methyl-2-oxobutanoic acid => L-Valine. L-Valine + 2-Oxoglutarate <=> 3-Methyl-2-oxobutanoic acid + L-Glutamate (R01214, EC 2.6.1.42). Catalysed by branched-chain amino acid aminotransferase: QDX25_01270.
6. New starting compound: 2-Oxobutanoate => (S)-2-Aceto-2-hydroxybutanoate. Pyruvate + 2-Oxobutanoate <=> (S)-2-Aceto-2-hydroxybutanoate + CO2 (R08648, EC 2.2.1.6). Catalysed by acetolactate synthase I/II/III large subunit: QDX25_01240, QDX25_10645; acetolactate synthase I/III small subunit: ilvN.
7. (S)-2-Aceto-2-hydroxybutanoate <=> (R)-3-Hydroxy-3-methyl-2-oxopentanoate (R05069, EC 1.1.1.86). Catalysed by ketol-acid reductoisomerase: ilvC.
8. (R)-3-Hydroxy-3-methyl-2-oxopentanoate <=> (R)-2,3-Dihydroxy-3-methylpentanoate. (R)-2,3-Dihydroxy-3-methylpentanoate + NADP+ <=> (R)-3-Hydroxy-3-methyl-2-oxopentanoate + NADPH + H+ (R05068, EC 1.1.1.86). Catalysed by ketol-acid reductoisomerase: ilvC.
9. (R)-2,3-Dihydroxy-3-methylpentanoate => (S)-3-Methyl-2-oxopentanoic acid. (R)-2,3-Dihydroxy-3-methylpentanoate <=> (S)-3-Methyl-2-oxopentanoic acid + H2O (R05070, EC 4.2.1.9). Catalysed by dihydroxy-acid dehydratase: ilvD.
10. (S)-3-Methyl-2-oxopentanoic acid => L-Isoleucine. L-Isoleucine + 2-Oxoglutarate <=> (S)-3-Methyl-2-oxopentanoic acid + L-Glutamate (R02199, EC 2.6.1.42). Catalysed by branched-chain amino acid aminotransferase: QDX25_01270.

[Leucine biosynthesis, 2-oxoisovalerate => 2-oxoisocaproate (module M00432, complete in this genome)]
1. 3-Methyl-2-oxobutanoic acid + Acetyl-CoA => alpha-Isopropylmalate. alpha-Isopropylmalate + CoA <=> Acetyl-CoA + 3-Methyl-2-oxobutanoic acid + H2O (R01213, EC 2.3.3.13). Catalysed by 2-isopropylmalate synthase: leuA (QDX25_03175).
2. alpha-Isopropylmalate <=> (2R,3S)-3-Isopropylmalate. alpha-Isopropylmalate <=> 2-Isopropylmaleate + H2O (R03968, EC 4.2.1.33). Catalysed by 3-isopropylmalate/(R)-2-methylmalate dehydratase large subunit: leuC (QDX25_01305); 3-isopropylmalate/(R)-2-methylmalate dehydratase small subunit: leuD (QDX25_01310). Then: (2R,3S)-3-Isopropylmalate <=> 2-Isopropylmaleate + H2O (R04001, EC 4.2.1.33). Catalysed by 3-isopropylmalate/(R)-2-methylmalate dehydratase large subunit: leuC; 3-isopropylmalate/(R)-2-methylmalate dehydratase small subunit: leuD.
3. (2R,3S)-3-Isopropylmalate => 4-Methyl-2-oxopentanoate. (2R,3S)-3-Isopropylmalate + NAD+ <=> (2S)-2-Isopropyl-3-oxosuccinate + NADH + H+ (R04426, EC 1.1.1.85). Catalysed by 3-isopropylmalate dehydrogenase: QDX25_01265. Then: 4-Methyl-2-oxopentanoate + CO2 <=> (2S)-2-Isopropyl-3-oxosuccinate (R01652). Non-enzymatic.

[Isoleucine biosynthesis, pyruvate => 2-oxobutanoate (module M00535, partly present)]
1. Pyruvate => (R)-2-Methylmalate. Reaction R07399.
2. (R)-2-Methylmalate => 2-Methylmaleate. (R)-2-Methylmalate <=> 2-Methylmaleate + H2O (R03896, EC 4.2.1.35). Catalysed by 3-isopropylmalate/(R)-2-methylmalate dehydratase large subunit: leuC; 3-isopropylmalate/(R)-2-methylmalate dehydratase small subunit: leuD.
3. 2-Methylmaleate => D-erythro-3-Methylmalate. 2-Methylmaleate + H2O <=> D-erythro-3-Methylmalate (R03898, EC 4.2.1.35). Catalysed by 3-isopropylmalate/(R)-2-methylmalate dehydratase large subunit: leuC; 3-isopropylmalate/(R)-2-methylmalate dehydratase small subunit: leuD.
4. D-erythro-3-Methylmalate => 2-Oxobutanoate. 2-Oxobutanoate + CO2 + NADH + H+ <=> D-erythro-3-Methylmalate + NAD+ (R00994, EC 1.1.1.85). Catalysed by 3-isopropylmalate dehydrogenase: QDX25_01265.

[Further reactions]
L-Threonine => 2-Oxobutanoate. L-Threonine <=> 2-Oxobutanoate + Ammonia (R00996, EC 4.3.1.19). Catalysed by threonine dehydratase: ilvA (QDX25_06235).
3-Methyl-2-oxobutanoic acid <=> L-Valine. L-Valine + Pyruvate <=> 3-Methyl-2-oxobutanoic acid + L-Alanine (R01215, EC 2.6.1.66). Catalysed by alanine-synthesizing transaminase: QDX25_00055.
L-Leucine <=> 4-Methyl-2-oxopentanoate. L-Leucine + 2-Oxoglutarate <=> 4-Methyl-2-oxopentanoate + L-Glutamate (R01090, EC 2.6.1.42). Catalysed by branched-chain amino acid aminotransferase: QDX25_01270.

[Modules complete in this genome]
Valine/isoleucine biosynthesis, pyruvate => valine / 2-oxobutanoate => isoleucine (M00019)
Isoleucine biosynthesis, threonine => 2-oxobutanoate => isoleucine (M00570)
Leucine biosynthesis, 2-oxoisovalerate => 2-oxoisocaproate (M00432)
